A KEGG organism pathway
Organism: Priestia flexa (Prokaryotes > Bacteria > Bacilli > Priestia)
Genes are placed on KEGG's reference pathway by orthology. The organism may not use every step.

Reaction sequence 1 (genes listed for only part of it):
1. L-Leucine <=> 4-Methyl-2-oxopentanoate. L-Leucine + 2-Oxoglutarate <=> 4-Methyl-2-oxopentanoate + L-Glutamate (R01090, EC 2.6.1.42). Catalysed by branched-chain amino acid aminotransferase: BC359_11575.
2. 4-Methyl-2-oxopentanoate + Enzyme N6-(lipoyl)lysine => [Dihydrolipoyllysine-residue (2-methylpropanoyl)transferase] S-(3-methylbutanoyl)dihydrolipoyllysine. 4-Methyl-2-oxopentanoate + Thiamin diphosphate <=> 3-Methyl-1-hydroxybutyl-ThPP + CO2 (R07601, EC 1.2.4.4). Catalysed by 2-oxoisovalerate dehydrogenase E1 component subunit alpha: BC359_05550; 2-oxoisovalerate dehydrogenase E1 component subunit beta: BC359_05555. Then: 3-Methyl-1-hydroxybutyl-ThPP + Enzyme N6-(lipoyl)lysine <=> [Dihydrolipoyllysine-residue (2-methylpropanoyl)transferase] S-(3-methylbutanoyl)dihydrolipoyllysine + Thiamin diphosphate (R07602, EC 1.2.4.4). Catalysed by 2-oxoisovalerate dehydrogenase E1 component subunit alpha: BC359_05550; 2-oxoisovalerate dehydrogenase E1 component subunit beta: BC359_05555.
3. [Dihydrolipoyllysine-residue (2-methylpropanoyl)transferase] S-(3-methylbutanoyl)dihydrolipoyllysine => 3-Methylbutanoyl-CoA + Enzyme N6-(dihydrolipoyl)lysine. 3-Methylbutanoyl-CoA + Enzyme N6-(dihydrolipoyl)lysine <=> CoA + [Dihydrolipoyllysine-residue (2-methylpropanoyl)transferase] S-(3-methylbutanoyl)dihydrolipoyllysine (R04097, EC 2.3.1.168). Catalysed by 2-oxoisovalerate dehydrogenase E2 component (dihydrolipoyl transacylase): BC359_05560.
4. Enzyme N6-(dihydrolipoyl)lysine => Enzyme N6-(lipoyl)lysine. Enzyme N6-(dihydrolipoyl)lysine + NAD+ <=> Enzyme N6-(lipoyl)lysine + NADH + H+ (R07618, EC 1.8.1.4). Catalysed by dihydrolipoyl dehydrogenase: BC359_14280.
5. From the product of step 3: 3-Methylbutanoyl-CoA => 3-Methylcrotonyl-CoA. Reaction R04095. No gene is listed for this step.
6. 3-Methylcrotonyl-CoA => 3-Methylglutaconyl-CoA. Reaction R04138. No gene is listed for this step.
7. 3-Methylglutaconyl-CoA <=> (S)-3-Hydroxy-3-methylglutaryl-CoA. Reaction R02085. No gene is listed for this step.
8. (S)-3-Hydroxy-3-methylglutaryl-CoA => Acetoacetate. (S)-3-Hydroxy-3-methylglutaryl-CoA <=> Acetyl-CoA + Acetoacetate (R01360, EC 4.1.3.4). Catalysed by hydroxymethylglutaryl-CoA lyase: BC359_05705.

Reaction sequence 2:
1. Propanoyl-CoA => (S)-Methylmalonyl-CoA. ATP + Propanoyl-CoA + HCO3- <=> ADP + Orthophosphate + (S)-Methylmalonyl-CoA (R01859, EC 6.4.1.3). Catalysed by propionyl-CoA carboxylase beta subunit: BC359_05615.
2. (S)-Methylmalonyl-CoA <=> (R)-Methylmalonyl-CoA. (R)-Methylmalonyl-CoA <=> (S)-Methylmalonyl-CoA (R02765, EC 5.1.99.1). Catalysed by methylmalonyl-CoA/ethylmalonyl-CoA epimerase: BC359_05610.
3. (R)-Methylmalonyl-CoA <=> Succinyl-CoA (R00833, EC 5.4.99.2). Catalysed by methylmalonyl-CoA mutase: BC359_05565, BC359_05570.

Further reactions:
* L-Leucine <=> 4-Methyl-2-oxopentanoate. L-Leucine + H2O + NAD+ <=> 4-Methyl-2-oxopentanoate + Ammonia + NADH + H+ (R01088, EC 1.4.1.9). Catalysed by leucine dehydrogenase: BC359_05535.
* 3-Methyl-2-oxobutanoic acid + Thiamin diphosphate => 2-Methyl-1-hydroxypropyl-ThPP. 3-Methyl-2-oxobutanoic acid + Thiamin diphosphate <=> 2-Methyl-1-hydroxypropyl-ThPP + CO2 (R07599, EC 1.2.4.4). Catalysed by 2-oxoisovalerate dehydrogenase E1 component subunit alpha: BC359_05550; 2-oxoisovalerate dehydrogenase E1 component subunit beta: BC359_05555.
* 2-Methyl-1-hydroxypropyl-ThPP + Enzyme N6-(lipoyl)lysine <=> [Dihydrolipoyllysine-residue (2-methylpropanoyl)transferase] S-(2-methylpropanoyl)dihydrolipoyllysine + Thiamin diphosphate (R07600, EC 1.2.4.4). Catalysed by 2-oxoisovalerate dehydrogenase E1 component subunit alpha: BC359_05550; 2-oxoisovalerate dehydrogenase E1 component subunit beta: BC359_05555.
* (S)-3-Methyl-2-oxopentanoic acid + Thiamin diphosphate => 2-Methyl-1-hydroxybutyl-ThPP. (S)-3-Methyl-2-oxopentanoic acid + Thiamin diphosphate <=> 2-Methyl-1-hydroxybutyl-ThPP + CO2 (R07603, EC 1.2.4.4). Catalysed by 2-oxoisovalerate dehydrogenase E1 component subunit alpha: BC359_05550; 2-oxoisovalerate dehydrogenase E1 component subunit beta: BC359_05555.
* Enzyme N6-(lipoyl)lysine + 2-Methyl-1-hydroxybutyl-ThPP => [Dihydrolipoyllysine-residue (2-methylpropanoyl)transferase] S-(2-methylbutanoyl)dihydrolipoyllysine + Thiamin diphosphate. 2-Methyl-1-hydroxybutyl-ThPP + Enzyme N6-(lipoyl)lysine <=> [Dihydrolipoyllysine-residue (2-methylpropanoyl)transferase] S-(2-methylbutanoyl)dihydrolipoyllysine + Thiamin diphosphate (R07604, EC 1.2.4.4). Catalysed by 2-oxoisovalerate dehydrogenase E1 component subunit alpha: BC359_05550; 2-oxoisovalerate dehydrogenase E1 component subunit beta: BC359_05555.
* [Dihydrolipoyllysine-residue (2-methylpropanoyl)transferase] S-(2-methylbutanoyl)dihydrolipoyllysine => (S)-2-Methylbutanoyl-CoA + Enzyme N6-(dihydrolipoyl)lysine. (S)-2-Methylbutanoyl-CoA + Enzyme N6-(dihydrolipoyl)lysine <=> CoA + [Dihydrolipoyllysine-residue (2-methylpropanoyl)transferase] S-(2-methylbutanoyl)dihydrolipoyllysine (R03174, EC 2.3.1.168). Catalysed by 2-oxoisovalerate dehydrogenase E2 component (dihydrolipoyl transacylase): BC359_05560.
* 2-Methylacetoacetyl-CoA => Propanoyl-CoA + Acetyl-CoA. Propanoyl-CoA + Acetyl-CoA <=> CoA + 2-Methylacetoacetyl-CoA (R00927, EC 2.3.1.16). Catalysed by acetyl-CoA acyltransferase: BC359_02605.
* Acetyl-CoA <=> Acetoacetyl-CoA. 2 Acetyl-CoA <=> CoA + Acetoacetyl-CoA (R00238, EC 2.3.1.16, 2.3.1.9). Catalysed by acetyl-CoA C-acetyltransferase: BC359_05710; acetyl-CoA acyltransferase: BC359_02605.
* [Dihydrolipoyllysine-residue (2-methylpropanoyl)transferase] S-(2-methylpropanoyl)dihydrolipoyllysine => 2-Methylpropanoyl-CoA + Enzyme N6-(dihydrolipoyl)lysine. 2-Methylpropanoyl-CoA + Enzyme N6-(dihydrolipoyl)lysine <=> CoA + [Dihydrolipoyllysine-residue (2-methylpropanoyl)transferase] S-(2-methylpropanoyl)dihydrolipoyllysine (R02662, EC 2.3.1.168). Catalysed by 2-oxoisovalerate dehydrogenase E2 component (dihydrolipoyl transacylase): BC359_05560.
* (S)-3-Hydroxyisobutyrate <=> (S)-Methylmalonate semialdehyde. (S)-3-Hydroxyisobutyrate + NAD+ <=> (S)-Methylmalonate semialdehyde + NADH + H+ (R05066, EC 1.1.1.31). Catalysed by 3-hydroxyisobutyrate dehydrogenase: BC359_14480.
* (S)-Methylmalonate semialdehyde => Methylmalonate. (S)-Methylmalonate semialdehyde + NAD+ + H2O <=> Methylmalonate + NADH + H+ (R03869, EC 1.2.1.3). Catalysed by aldehyde dehydrogenase (NAD+): BC359_12665, BC359_13045.
* Acetoacetate <=> Acetoacetyl-CoA. Succinyl-CoA + Acetoacetate <=> Succinate + Acetoacetyl-CoA (R00410, EC 2.8.3.5). Catalysed by 3-oxoacid CoA-transferase subunit A: BC359_05715; 3-oxoacid CoA-transferase subunit B: BC359_05720.
* L-Valine <=> 3-Methyl-2-oxobutanoic acid. L-Valine + 2-Oxoglutarate <=> 3-Methyl-2-oxobutanoic acid + L-Glutamate (R01214, EC 2.6.1.42). Catalysed by branched-chain amino acid aminotransferase: BC359_11575.
* L-Valine <=> 3-Methyl-2-oxobutanoic acid. L-Valine + H2O + NAD+ <=> 3-Methyl-2-oxobutanoic acid + Ammonia + NADH + H+ (R01434, EC 1.4.1.9). Catalysed by leucine dehydrogenase: BC359_05535.
* 2-Methyl-3-oxopropanoate => Propanoyl-CoA. 2-Methyl-3-oxopropanoate + CoA + NAD+ <=> Propanoyl-CoA + CO2 + NADH + H+ (R00922, EC 1.2.1.27). Catalysed by malonate-semialdehyde dehydrogenase (acetylating) / methylmalonate-semialdehyde dehydrogenase: BC359_15690, BC359_05660.
* L-Isoleucine <=> (S)-3-Methyl-2-oxopentanoic acid. L-Isoleucine + 2-Oxoglutarate <=> (S)-3-Methyl-2-oxopentanoic acid + L-Glutamate (R02199, EC 2.6.1.42). Catalysed by branched-chain amino acid aminotransferase: BC359_11575.
* L-3-Aminoisobutanoate <=> (S)-Methylmalonate semialdehyde. L-3-Aminoisobutanoate + 2-Oxoglutarate <=> (S)-Methylmalonate semialdehyde + L-Glutamate (R04188, EC 2.6.1.22). Catalysed by 4-aminobutyrate aminotransferase / (S)-3-amino-2-methylpropionate transaminase / 5-aminovalerate transaminase: BC359_07675.

The pathway described above: Valine, leucine and isoleucine degradation - Priestia flexa
KEGG pathway bfx00280
Class: Metabolism > Amino acid metabolism
